A KEGG organism pathway
Organism: Renibacterium salmoninarum (Prokaryotes > Bacteria > Actinomycetota > Renibacterium)
Genes are placed on KEGG's reference pathway by orthology. The organism may not use every step.

Genes
RSal33209_3432: cystine-binding protein [K02424]
hrdB (RSal33209_2425): RNA polymerase principal sigma factor [K03086]

Name of this pathway: Flagellar assembly - Renibacterium salmoninarum
KEGG pathway rsa02040
Class: Cellular Processes > Cell motility
